folate transformations II

Organism: Glycine max
Source: SoyCyc table of 20230103 (computationally predicted pathway/genome database)

Steps:
1. L-serine + a tetrahydrofolate <=> glycine + a 5,10-methylenetetrahydrofolate + H2O (EC 2.1.2.1; GLYOHMETRANS-RXN)
   enzyme: 5,10-methylenetetrahydrofolate:glycine hydroxymethyltransferase, encoded by Glyma.04G254300, Glyma.02G217100, Glyma.12G170300, Glyma.08G108900, Glyma.08G187800, Glyma.08G274400, Glyma.15G090000, Glyma.15G089900, Glyma.09G202000, Glyma.13G084900, Glyma.13G222300, Glyma.05G152100, Glyma.14G184500, Glyma.06G107800, Glyma.18G150000
   follows step 3, 6
2. a 5,10-methylenetetrahydrofolate + dUMP => dTMP + a 7,8-dihydrofolate (EC 2.1.1.45; THYMIDYLATESYN-RXN)
   enzyme: thymidylate synthase, encoded by Glyma.04G010800, Glyma.12G041000, Glyma.11G115200, Glyma.06G010600, DHFR-TS
   follows step 4
3. a 7,8-dihydrofolate + NADPH + H+ => a tetrahydrofolate + NADP+ (EC 1.5.1.3; DIHYDROFOLATEREDUCT-RXN)
   enzyme: dihydrofolate reductase, encoded by Glyma.04G010800, Glyma.02G211600, Glyma.12G041000, Glyma.11G115200, Glyma.14G179200, Glyma.06G010600, Glyma.03G004300, Glyma.19G121600, DHFR-TS
4. glycine + a tetrahydrofolate + NAD+ => a 5,10-methylenetetrahydrofolate + ammonium + CO2 + NADH (EC 1.4.1.27; GCVMULTI-RXN)
   enzyme: gcv system, encoded by Glyma.20G019600, Glyma.20G019700, Glyma.07G221300
   follows step 6
5. a 5,10-methylenetetrahydrofolate + H+ + NADH => a 5-methyltetrahydrofolate + NAD+ (EC 1.5.1.20; 1.5.1.20-RXN)
   enzyme: 5,10-methylenetetrahydrofolate reductase, encoded by Glyma.04G256100, Glyma.06G325300
   follows step 1
6. L-homocysteine + a 5-methyltetrahydrofolate => L-methionine + a tetrahydrofolate (EC 2.1.1.13; HOMOCYSMETB12-RXN)
   no enzyme is linked to this step in the database
7. a tetrahydrofolate + ATP + formate <=> an N10-formyltetrahydrofolate + ADP + phosphate (EC 6.3.4.3; FORMATETHFLIG-RXN)
   enzyme: formate:tetrahydropteroylpolyglutamate ligase, encoded by Glyma.20G243700, Glyma.10G112700, Glyma.10G293800
8. a 5,10-methylenetetrahydrofolate + NADP+ <=> a 5,10-methenyltetrahydrofolate + NADPH (EC 1.5.1.5; METHYLENETHFDEHYDROG-NADP-RXN)
   enzyme: methylenetetrahydrofolate dehydrogenase, encoded by Glyma.09G262300, Glyma.06G316100, Glyma.06G315600, Glyma.03G212700, Glyma.03G000600, Glyma.19G209700, Glyma.18G229900
   follows step 1, 4
9. a (6S)-5-formyltetrahydrofolate + ATP => a 5,10-methenyltetrahydrofolate + ADP + phosphate (EC 6.3.3.2; 5-FORMYL-THF-CYCLO-LIGASE-RXN)
   enzyme: 5-formyltetrahydrofolate cyclo-ligase, encoded by Glyma.04G177000, Glyma.02G127600, Glyma.12G201700, Glyma.01G070400, Glyma.13G300500, Glyma.06G188000
   follows step 10
10. a 5,10-methenyltetrahydrofolate + H2O => a (6S)-5-formyltetrahydrofolate + H+ (RXN-6321)
   no enzyme is linked to this step in the database
   follows step 8
11. a 5,10-methenyltetrahydrofolate + H2O <=> an N10-formyltetrahydrofolate + H+ (EC 3.5.4.9; METHENYLTHFCYCLOHYDRO-RXN)
   enzyme: methenyltetrahydrofolate cyclohydrolase, encoded by Glyma.09G262300, Glyma.06G316100, Glyma.06G315600, Glyma.03G212700, Glyma.03G000600, Glyma.19G209700, Glyma.18G229900
   follows step 9, 8

Genes (45): Glyma.04G254300, Glyma.02G217100, Glyma.12G170300, Glyma.08G108900, Glyma.08G187800, Glyma.08G274400, Glyma.15G090000, Glyma.15G089900, Glyma.09G202000, Glyma.13G084900, Glyma.13G222300, Glyma.05G152100, Glyma.14G184500, Glyma.06G107800, Glyma.18G150000, Glyma.04G010800, Glyma.12G041000, Glyma.11G115200, Glyma.06G010600, DHFR-TS, Glyma.02G211600, Glyma.14G179200, Glyma.03G004300, Glyma.19G121600, Glyma.20G019600, Glyma.20G019700, Glyma.07G221300, Glyma.04G256100, Glyma.06G325300, Glyma.20G243700, Glyma.10G112700, Glyma.10G293800, Glyma.09G262300, Glyma.06G316100, Glyma.06G315600, Glyma.03G212700, Glyma.03G000600, Glyma.19G209700, Glyma.18G229900, Glyma.04G177000, Glyma.02G127600, Glyma.12G201700, Glyma.01G070400, Glyma.13G300500, Glyma.06G188000

Identifier: PWY-3841
Pathway class: Folate Transformations
Evidence in the reference record: computational

Summary (from the reference record of this pathway):
General information: The formation of the formyl and methyl derivatives of tetrahydrofolate (vitamin B9) (tetrahydrofolate biosynthesis II) directly involved in or representing sidesteps of the biosynthesis of this vital cofactors [PMID 9190084] [PMID 10785666] is displayed in this pathway. Folates are involved in a wide range of key metabolic functions in plants [PMID 11960743] [PMID 12644692] mediating fluxes through C1-pathways with a high demand for methylated compounds such as secondary metabolites [PMID 11337394]. Plants prefer the polyglutamylated forms of folates (compare folate polyglutamylation, folate polyglutamylation II) since the turnover rate of those compounds is markedly increased [PMID 9190084] and meets the high demands for folates as observed in plants [PMID 11960743]. In addition the conjugated forms of folate facilitate the retention of the vitamin within the cell and its subcellular compartments [PMID 1916088]. The plant enzymes involved in this pathway, although essentially catalyzing the same steps, have been found to differ in many regards from their bacterial counterparts [PMID 9190084] [PMID 14745019] [PMID 15500462]. Special information: Folates are tripartite molecules and are made up of pterin, p-aminobenzoate (pPABA) and glutamate moieties. The one-carbon units are either attached to the N-5 of the pterin moietie, to the N-10 of the pPAPA moiety or are brigded in between those two (e.g. 5,10-methenyl or methylene-THF). The different forms of folates are jointly connected and easily convertible into each other through a tight network of reactions (folate transformations I). Most of the enzymes have been identified in plants but some of them such as the formyltetrahydrofolate deformylase, presumably involved in the mutual conversion of tetrahydrofolate and its 10-formyl derivative remain to be demonstrated. Among the many folates (6S)-5-formyl-tetrahydrofolate mono-L-glutamate is the most enigmatic compound involved in the folate biosynthesis. (6S)-5-formyl-tetrahydrofolate mono-L-glutamate is the only folate derivative that does not serve as a cofactor in the C1-metabolism, but it is the most frequent and stable form of folates found in plants [PMID 8480361]. Moreover, (6S)-5-formyl-tetrahydrofolate mono-L-glutamate is known to inhibit most of the folate dependent enzymes at physiological concentrations. The biological role of this compound is still poorly understood but it has been discussed as factor involved in the regulation of essential biosynthetic steps such as the formation of serine during photorespiration [PMID 15888445] [PMID 12207015]. The complete set of folate enzymes is only present in mitochondria. However, the recent discovery that folylpolyglutamate synthases are present in cytosol, mitochondria and plastids with each of them encoded by a different gene in Arabidopsis thaliana [PMID 11752472] points to the fact that at least parts of the pathway can be carried out independently in those compartments. Interestingly, the enzyme hydrolyzing the polyglutamylated folates (γ-glutamyl hydrolase) has been found to be an extracellular enzyme in plants [PMID 8912628]. Consequently, the transport and exact conversion of folates and their derivatives within the different cell compartments and their regulation pattern remains to be clarified before successfully attempting the endeavor to genetically engineer this pathway.
